L-methionine biosynthesis via de novo pathway in Desulfobacula phenolica

Class: Amino-acid biosynthesis. Proteins placed by automatic annotation (unreviewed entries).

Sub-pathway: L-homoserine from L-aspartate
Step 1 of 3: aspartate kinase (EC 2.7.2.4). Genes: SAMN04487931_1049 (A0A1H2F811)
  L-aspartate + ATP = 4-phospho-L-aspartate + ADP [RHEA:23776]
Step 2 of 3: aspartate-semialdehyde dehydrogenase (EC 1.2.1.11). Genes: asd (SAMN04487931_101444, A0A1H2DPV2)
  L-aspartate 4-semialdehyde + phosphate + NADP(+) = 4-phospho-L-aspartate + NADPH + H(+) [RHEA:24284]

Not placed at a step:
Other members. Genes: SAMN04487931_10368 (A0A1H2EG57)
